Cell cycle organisation > mitosis and meiosis > meiotic recombination > meiotic crossover > FIGL1-FLIP meiotic crossover regulator complex > ATPase component FIGL1
Tarenaya hassleriana, MapMan bin assignment (PLAZA 5.0)

Identifier: 13.3.5.5.5.1
Parent bin: Cell cycle organisation > mitosis and meiosis > meiotic recombination > meiotic crossover > FIGL1-FLIP meiotic crossover regulator complex

Genes assigned to this bin (1):
- THA.LOC104805328
